Organism: Flavivirga eckloniae ECD14, genome GCF_002886045.1 (Bacteroidota); 5 of 16 orthologous groups of one pathway present.

- RpoA, DNA-directed RNA polymerase, alpha subunit/40 kD subunit (COG0202): C1H87_RS17310 (WP_102758311.1, 330 aa)
- RpoB, DNA-directed RNA polymerase, beta subunit/140 kD subunit (COG0085): C1H87_RS05800 (WP_102754913.1, 1270 aa)
- RpoC, DNA-directed RNA polymerase, beta' subunit/160 kD subunit (COG0086): C1H87_RS05795 (WP_102754912.1, 1433 aa)
- RpoE, DNA-directed RNA polymerase specialized sigma subunit, sigma24 family (COG1595): C1H87_RS00255 (WP_102753889.1, 194 aa), C1H87_RS01180 (WP_233783287.1, 179 aa), C1H87_RS01255 (WP_102754078.1, 193 aa), C1H87_RS01450 (WP_102754115.1, 178 aa), C1H87_RS02850 (WP_102754366.1, 191 aa), C1H87_RS03035 (WP_102754402.1, 183 aa), C1H87_RS04065 (WP_102754589.1, 180 aa), C1H87_RS04090 (WP_102754594.1, 173 aa), C1H87_RS04110 (WP_102754597.1, 276 aa), C1H87_RS04665 (WP_102754700.1, 176 aa), C1H87_RS04670 (WP_102754701.1, 176 aa), C1H87_RS04905 (WP_102754746.1, 179 aa), C1H87_RS05080 (WP_102754781.1, 164 aa), C1H87_RS05705 (WP_102754897.1, 195 aa), C1H87_RS06480 (WP_102755029.1, 183 aa), C1H87_RS06505 (WP_102755034.1, 182 aa), C1H87_RS07430 (WP_102755206.1, 174 aa), C1H87_RS07820 (WP_102755274.1, 205 aa), C1H87_RS08435 (WP_102755379.1, 175 aa), C1H87_RS09005 (WP_102755486.1, 192 aa), C1H87_RS09495 (WP_102755576.1, 178 aa), C1H87_RS09585 (WP_102758227.1, 198 aa), C1H87_RS09755 (WP_102755623.1, 193 aa), C1H87_RS10180 (WP_102755700.1, 290 aa), C1H87_RS10530 (WP_102755765.1, 185 aa), C1H87_RS10570 (WP_233783429.1, 195 aa), C1H87_RS11670 (WP_102755984.1, 180 aa), C1H87_RS12100 (WP_102756065.1, 170 aa), C1H87_RS12400 (WP_102756118.1, 163 aa), C1H87_RS13290 (WP_102756282.1, 188 aa), C1H87_RS14660 (WP_102756531.1, 157 aa), C1H87_RS15135 (WP_158655239.1, 197 aa), C1H87_RS15195 (WP_102756626.1, 201 aa), C1H87_RS16030 (WP_233783172.1, 192 aa), C1H87_RS16240 (WP_158655255.1, 183 aa), C1H87_RS16930 (WP_102756951.1, 184 aa), C1H87_RS17460 (WP_102757046.1, 171 aa), C1H87_RS18100 (WP_102757166.1, 184 aa), C1H87_RS18540 (WP_102757246.1, 205 aa), C1H87_RS18600 (WP_102757258.1, 190 aa), C1H87_RS18610 (WP_102757260.1, 198 aa), C1H87_RS18950 (WP_102757324.1, 202 aa), C1H87_RS19005 (WP_102757334.1, 210 aa), C1H87_RS19010 (WP_102757335.1, 197 aa), C1H87_RS19095 (WP_262497880.1, 184 aa), C1H87_RS19555 (WP_102757436.1, 192 aa), C1H87_RS19605 (WP_102757444.1, 180 aa), C1H87_RS19760 (WP_102757470.1, 174 aa), C1H87_RS19845 (WP_102757486.1, 169 aa), C1H87_RS20480 (WP_102757600.1, 167 aa), C1H87_RS21430 (WP_102757779.1, 184 aa), C1H87_RS21580 (WP_102757806.1, 185 aa), C1H87_RS21715 (WP_102757831.1, 171 aa), C1H87_RS22055 (WP_102757896.1, 194 aa), C1H87_RS22060 (WP_102757897.1, 202 aa), C1H87_RS22105 (WP_102757906.1, 176 aa)
- RpoN, DNA-directed RNA polymerase specialized sigma subunit, sigma54 homolog (COG1508): C1H87_RS09700 (WP_102755613.1, 484 aa)
Not found in this genome: RpoD (COG0568), RpoE (COG3343), RpoEps (COG5503), RpoF (COG1460), RpoZ (COG1758), FliA (COG1191), RPB5 (COG2012), RPB7 (COG1095), RPB9 (COG1594), RPB11 (COG1761), RPC10 (COG1996)

Pathway or system: RNA polymerase.
